Tetrahydrofolate interconversion in Microbacterium ulmi

Class: One-carbon metabolism. Proteins placed by automatic annotation (unreviewed entries).

Member: glycine hydroxymethyltransferase (EC 2.1.2.1). Genes: glyA (HLA99_05575, A0A7Y2LZB8)
  (6R)-5,10-methylene-5,6,7,8-tetrahydrofolate + glycine + H2O = (6S)-5,6,7,8-tetrahydrofolate + L-serine [RHEA:15481]
Member: methylenetetrahydrofolate reductase (NADH) (EC 1.5.1.54); methylenetetrahydrofolate reductase [NAD(P)H] (EC 1.5.1.20). Genes: HLA99_07645 (A0A7Y2Q1I6), HLA99_09780 (A0A7Y2Q204)
  (6S)-5-methyl-5,6,7,8-tetrahydrofolate + NAD(+) = (6R)-5,10-methylene-5,6,7,8-tetrahydrofolate + NADH + H(+) [RHEA:19821]
Member: formate--tetrahydrofolate ligase (EC 6.3.4.3). Genes: fhs (HLA99_14335, A0A7Y2M1Z2)
  (6S)-5,6,7,8-tetrahydrofolate + formate + ATP = (6R)-10-formyltetrahydrofolate + ADP + phosphate [RHEA:20221]
Member: methenyltetrahydrofolate cyclohydrolase (EC 3.5.4.9); methylenetetrahydrofolate dehydrogenase (NADP(+)) (EC 1.5.1.5). Genes: folD (HLA99_05580, A0A7Y2M1D3)
  (6R)-5,10-methenyltetrahydrofolate + H2O = (6R)-10-formyltetrahydrofolate + H(+) [RHEA:23700]
  (6R)-5,10-methylene-5,6,7,8-tetrahydrofolate + NADP(+) = (6R)-5,10-methenyltetrahydrofolate + NADPH [RHEA:22812]
